Dolichyl-diphosphooligosaccharide biosynthesis

Organism: Panicum hallii ("FIL2")
Source: Plant Reactome R-PHA-1119573; GO: oligosaccharide biosynthetic process (GO:0009312)

Inferred computationally, by protein orthology, from the curated rice pathway; names of forms and residue numbers follow that pathway's proteins.

Parent pathway: Carbohydrate metabolism

Steps, following the curated links (steps without a link are placed after those that make their inputs):

Reaction 1: (mannosyl)8-(N-acetylglucosaminyl)2-diphosphodolichol+dolichyl beta-D-mannosyl phosphate->(mannosyl)9-(N-acetylglucosaminyl)2-diphosphodolichol+dolichyl-phosphate
Equation: (mannosyl)8-(N-acetylglucosaminyl)2-diphosphodolichol + dolichyl beta-D-mannosyl phosphate → (mannosyl)9-(N-acetylglucosaminyl)2-diphosphodolichol + dolichyl-phosphate
Location: cytosol
Catalyst: Mannosyltransferase II
Where:
  Mannosyltransferase II = any of GQ55_2G120700, GQ55_1G007300
Leads to: step 2

Reaction 2: (mannosyl)9-(N-acetylglucosaminyl)2-diphosphodolichol+dolichyl beta-D-glucosyl phosphate->glucosyl-(mannosyl)9-(N-acetylglucosaminyl)2-diphosphodolichol+dolichyl-phosphate
Equation: (mannosyl)9-(N-acetylglucosaminyl)2-diphosphodolichol + DbGP → glucosyl-(mannosyl)9-(N-acetylglucosaminyl)2-diphosphodolichol + dolichyl-phosphate
Location: cytosol
Catalyst: GQ55_1G373800
Where:
  DbGP = dolichyl beta-D-glucosyl phosphate
Leads to: step 3

Reaction 3: glucosyl-(mannosyl)9-(N-acetylglucosaminyl)2-diphosphodolichol+dolichyl beta-D-glucosyl phosphate->(glucosyl)2(mannosyl)9-(N-acetylglucosaminyl)2-diphosphodolichol+dolichyl-phosphate
Equation: glucosyl-(mannosyl)9-(N-acetylglucosaminyl)2-diphosphodolichol + DbGP → (glucosyl)2(mannosyl)9-(N-acetylglucosaminyl)2-diphosphodolichol + dolichyl-phosphate
Location: cytosol
Catalyst: GQ55_1G373800

Reaction 4: mannosyl-(N-acetylglucosaminyl)2-diphosphodolichol+GDP-D-mannose->(mannosyl)2-(N-acetylglucosaminyl)2-diphosphodolichol+GDP
Equation: mannosyl-(N-acetylglucosaminyl)2-diphosphodolichol + GDP-Man → (mannosyl)2-(N-acetylglucosaminyl)2-diphosphodolichol + GDP
Location: cytosol
Catalyst: Mannosyltransferase II, GDP-Man:Man(1)GlcNAc(2)-PP-Dol alpha-1,3-mannosyltransferase activity (EC 2.4.1.132)
Where:
  GDP-Man = GDP-alpha-D-mannose(2-)
Leads to: step 5

Reaction 5: (mannosyl)2-(N-acetylglucosaminyl)2-diphosphodolichol+GDP-D-mannose->(mannosyl)3-(N-acetylglucosaminyl)2-diphosphodolichol+GDP
Equation: (mannosyl)2-(N-acetylglucosaminyl)2-diphosphodolichol + GDP-Man → (mannosyl)3-(N-acetylglucosaminyl)2-diphosphodolichol + GDP
Location: cytosol
Catalyst: Mannosyltransferase II

Reaction 6: (mannosyl)6-(N-acetylglucosaminyl)2-diphosphodolichol+dolichyl beta-D-mannosyl phosphate->(mannosyl)7-(N-acetylglucosaminyl)2-diphosphodolichol+dolichyl-phosphate
Equation: (mannosyl)6-(N-acetylglucosaminyl)2-diphosphodolichol + dolichyl beta-D-mannosyl phosphate → (mannosyl)7-(N-acetylglucosaminyl)2-diphosphodolichol + dolichyl-phosphate
Location: cytosol
Catalyst: Mannosyltransferase II

Reaction 7: UDP-N-acetylglucosamine--dolichyl-phosphate N-acetylglucosaminephosphotransferase
Equation: dolichyl-phosphate + UDP-GlcNAc → N-acetylglucosaminyl-diphosphodolichol + UMP
Location: cytosol
Catalyst: GQ55_2G464300, UDP-N-acetylglucosamine-dolichyl-phosphate N-acetylglucosaminephosphotransferase activity (EC 2.7.8.15)
Where:
  UDP-GlcNAc = UDP-N-acetyl-alpha-D-glucosamine(2-)
  UMP = uridine 5'-monophosphate(2-)

Members (4): GQ55_1G007300, GQ55_1G373800, GQ55_2G120700, GQ55_2G464300